Organism: Kordia periserrulae. Proteins placed by automatic annotation (unreviewed entries).

Sub-pathway: malonyl-CoA from acetyl-CoA
Step 1 of 1: biotin carboxylase (EC 6.3.4.14). Genes: C8N46_106190 (A0A2T6BWU1)
  N(6)-biotinyl-L-lysyl-[protein] + hydrogencarbonate + ATP = N(6)-carboxybiotinyl-L-lysyl-[protein] + ADP + phosphate + H(+) [RHEA:13501]
Step 1 of 1: acetyl-CoA carboxytransferase (EC 2.1.3.15). Genes: accA (C8N46_10899, A0A2T6BUM8), accD (C8N46_101175, A0A2T6C5G9)
  N(6)-carboxybiotinyl-L-lysyl-[protein] + acetyl-CoA = N(6)-biotinyl-L-lysyl-[protein] + malonyl-CoA [RHEA:54728]

Pathway: malonyl-CoA biosynthesis (lipid metabolism) in Kordia periserrulae.
